L-isoleucine biosynthesis in Shouchella lehensis G1

Class: Amino-acid biosynthesis. Proteins placed by automatic annotation (unreviewed entries).

Sub-pathway: 2-oxobutanoate from L-threonine
Step 1 of 1: threonine ammonia-lyase (EC 4.3.1.19). Genes: ilvA (BleG1_1980, A0A060M1Y9)
  L-threonine = 2-oxobutanoate + NH4(+) [RHEA:22108]

Sub-pathway: L-isoleucine from 2-oxobutanoate
Step 1 of 4: acetolactate synthase (EC 2.2.1.6). Genes: BleG1_2634 (A0A060LVB5), BleG1_2635 (A0A060LYF1)
  2 pyruvate + H(+) = (2S)-2-acetolactate + CO2 [RHEA:25249]
Step 2 of 4: ketol-acid reductoisomerase (NADP(+)) (EC 1.1.1.86); ketol-acid reductoisomerase [NAD(P)(+)] (EC 1.1.1.383). Genes: ilvC (BleG1_2633, A0A060LZJ9)
  (2R)-2,3-dihydroxy-3-methylbutanoate + NADP(+) = (2S)-2-acetolactate + NADPH + H(+) [RHEA:22068]
  (2R,3R)-2,3-dihydroxy-3-methylpentanoate + NADP(+) = (S)-2-ethyl-2-hydroxy-3-oxobutanoate + NADPH + H(+) [RHEA:13493]
Step 3 of 4: dihydroxy-acid dehydratase (EC 4.2.1.9). Genes: ilvD (BleG1_2636, A0A060M3R8)
  (2R)-2,3-dihydroxy-3-methylbutanoate = 3-methyl-2-oxobutanoate + H2O [RHEA:24809]
  (2R,3R)-2,3-dihydroxy-3-methylpentanoate = (S)-3-methyl-2-oxopentanoate + H2O [RHEA:27694]
Step 4 of 4: branched-chain-amino-acid transaminase (EC 2.6.1.42). Genes: BleG1_1683 (A0A060LSL4)
  L-leucine + 2-oxoglutarate = 4-methyl-2-oxopentanoate + L-glutamate [RHEA:18321]
  L-isoleucine + 2-oxoglutarate = (S)-3-methyl-2-oxopentanoate + L-glutamate [RHEA:24801]
  L-valine + 2-oxoglutarate = 3-methyl-2-oxobutanoate + L-glutamate [RHEA:24813]
